Pathway: Neuroactive ligand signaling - Populus trichocarpa (black cottonwood)
KEGG pathway pop04082
Organism: Populus trichocarpa (black cottonwood) (Eukaryotes > Plants > Eudicots > Willow family)
Projected from a reference pathway through KEGG orthologs, so not all of it need apply to this organism.
Class: Environmental Information Processing > Signaling molecules and interaction

## Interactions and regulation (reference wiring, genes placed by orthology)
- Key: -> activation, -| inhibition, => induced expression, =| repressed expression, --- binding, -+- dissociation, ..> indirect effect, -/- lost interaction, ... state change.
- 4-Aminobutanoate is linked to 7482478 [SLC32A] (relation type not given)
- Glycine is linked to 7482478 [SLC32A] (relation type not given)

## Genes
- 7456380: guanine nucleotide-binding protein subunit beta-2 [K04536]
- 7469987: guanine nucleotide-binding protein subunit beta-2 [K04536]
- 7482478: amino acid transporter AVT1I [K15015]
